One subsystem of EMBL GEMs Pelagibaca bermudensis HTCC2601, a genome-scale metabolic model of Pelagibaca bermudensis HTCC2601: 24 reactions and 17 genes.
The model file names no subsystems; reactions are grouped by the subsystem or pathway that their identifiers have in BiGG, VMH, KEGG or MetaCyc, so a group may be only a fragment of its pathway.

- Acetaldehyde [extracellular space] <-> Acetaldehyde [cytosol]. Acetaldehyde reversible transport, spontaneous (no gene).
- L-Alanine [extracellular space] + H+ [extracellular space] <-> L-Alanine [cytosol] + H+ [cytosol]. L alanine reversible transport via proton symport, encoded by WP_040545201.1.
- L-Alanine [extracellular space] + Sodium [extracellular space] -> L-Alanine [cytosol] + Sodium [cytosol]. Alanine-Sodium symporter, encoded by WP_040545201.1.
- L-Arginine [extracellular space] + H+ [extracellular space] -> L-Arginine [cytosol] + H+ [cytosol]. L arganine reversible transport via proton symport, encoded by JF542_RS22710 [WP_007803442_1].
- L-Arginine [extracellular space] <-> L-Arginine [cytosol]. ARGtiDF, encoded by WP_040545976.1.
- Benzoate [extracellular space] <-> Benzoate [cytosol]. Benzoate transport (diffusion), spontaneous (no gene).
- 1,5-Diaminopentane [cytosol] + H+ [extracellular space] + L-Lysine [extracellular space] -> H+ [cytosol] + L-Lysine [cytosol] + 1,5-Diaminopentane [extracellular space]. Lysine/Cadaverine antiporter, no gene assigned.
- L-Lysine [extracellular space] <-> L-Lysine [cytosol]. LYStiDF, encoded by WP_040545976.1.
- CO2 [extracellular space] <-> CO2 [cytosol]. CO2 transporter via diffusion, spontaneous (no gene).
- H+ [extracellular space] + D-Lactate [extracellular space] <-> H+ [cytosol] + D-Lactate [cytosol]. D lactate transport via proton symport, no gene assigned.
- ATP [cytosol] + H2O [cytosol] + Deoxyribose [extracellular space] -> ADP [cytosol] + H+ [cytosol] + Phosphate [cytosol] + Deoxyribose [cytosol]. Deoxyribose transport via ABC system, no gene assigned.
- Glycine [extracellular space] + H+ [extracellular space] <-> Glycine [cytosol] + H+ [cytosol]. Glycine reversible transport via proton symport, encoded by WP_040545201.1.
- H2O [extracellular space] <-> H2O [cytosol]. H2O transport via diffusion, spontaneous (no gene).
- Hydrogen sulfide [extracellular space] <-> Hydrogen sulfide [cytosol]. H2St, spontaneous (no gene).
- H+ [extracellular space] + L-Idonate [extracellular space] <-> H+ [cytosol] + L-Idonate [cytosol]. L-idonate transport via proton symport, reversible (EC 3.6.3), no gene assigned.
- H+ [extracellular space] + Potassium [extracellular space] -> H+ [cytosol] + Potassium [cytosol]. Potassium reversible transport  via proton symport, encoded by JF542_RS01395 [WP_007792366_1] or WP_007792510.1 or WP_086003300.1 or (JF542_RS03505 [WP_007800549_1] and WP_086003300.1).
- Sodium [cytosol] + H+ [extracellular space] -> H+ [cytosol] + Sodium [extracellular space]. Sodium proton antiporter  HNA is 11, encoded by JF542_RS21220 [WP_007796953_1] or JF542_RS21225 [WP_007796956_1] or WP_040544543.1 or WP_040545257.1 or JF542_RS21210 [WP_040545258_1].
- Ammonium [extracellular space] <-> Ammonium [cytosol]. Ammonia reversible transport, encoded by JF542_RS19370 [WP_007794639_1] (can also be spontaneous).
- O2 [extracellular space] <-> O2 [cytosol]. O2 transport  diffusion, spontaneous (no gene).
- Ornithine [extracellular space] <-> Ornithine [cytosol]. Ornithine transport via diffusion, encoded by WP_040545976.1.
- H+ [extracellular space] + Phosphate [extracellular space] <-> H+ [cytosol] + Phosphate [cytosol]. Phosphate reversible transport via symport, encoded by WP_007798128.1.
- 2 Sodium [extracellular space] + Sulfate [extracellular space] -> 2 Sodium [cytosol] + Sulfate [cytosol]. SO4t4 2, encoded by JF542_RS01995 [WP_007792058_1].
- Spermidine [cytosol] + H+ [extracellular space] -> H+ [cytosol] + Spermidine [extracellular space]. Spermidine transport out via proton antiport, encoded by WP_007802872.1.
- H+ [extracellular space] + Succinate [extracellular space] <-> H+ [cytosol] + Succinate [cytosol]. Succinate transport via proton symport, encoded by WP_007794418.1.

Subsystem: Transport, extracellular